Organism: Brooklawnia sp. SH051, genome GCF_030297015.1 (Actinomycetota); 1 of 2 orthologous groups of one pathway present.

- AsnB, Asparagine synthetase B (glutamine-hydrolyzing) (COG0367; EC 6.3.5.4): QUE25_RS05520 (WP_286268146.1, 636 aa)
  L-aspartate + L-glutamine + ATP + H2O = L-asparagine + L-glutamate + AMP + diphosphate + H(+)
Not found in this genome: AsnA (COG2502)

Pathway or system: Asparagine biosynthesis.
